Biotin biosynthesis in Snodgrassella communis

Class: Cofactor biosynthesis. Proteins placed by automatic annotation (unreviewed entries).

Sub-pathway: biotin from 7,8-diaminononanoate
Step 2 of 2: biotin synthase (EC 2.8.1.6). Genes: bioB (SALWKB29_0719, A0A066TL46)
  (4R,5S)-dethiobiotin + (sulfur carrier)-SH + 2 reduced [2Fe-2S]-[ferredoxin] + 2 S-adenosyl-L-methionine = (sulfur carrier)-H + biotin + 2 5'-deoxyadenosine + 2 L-methionine + 2 oxidized [2Fe-2S]-[ferredoxin] [RHEA:22060]
